Cytoskeleton organisation > microtubular network > Kinesin microtubule-based motor protein activities > motor protein (Kinesin-14)
Brassica oleracea, MapMan bin assignment (PLAZA 5.0)

Identifier: 20.1.3.12
Parent bin: Cytoskeleton organisation > microtubular network > Kinesin microtubule-based motor protein activities

Genes assigned to this bin (28):
- BolC1t02268H
- BolC1t03396H
- BolC2t07783H
- BolC2t09016H
- BolC2t11885H
- BolC2t12563H
- BolC3t16679H
- BolC3t18317H
- BolC3t21594H
- BolC4t21676H
- BolC4t21682H
- BolC4t26426H
- BolC5t30368H
- BolC5t34441H
- BolC6t36130H
- BolC6t38493H
- BolC6t39689H
- BolC6t39836H
- BolC7t44657H
- BolC8t48889H
- BolC8t51618H
- BolC9t53509H
- BolC9t53530H
- BolC9t54106H
- BolC9t54556H
- BolC9t54765H
- BolC9t56090H
- BolC9t57382H
